Chorismate biosynthesis in Halostreptopolyspora alba

Class: Metabolic intermediate biosynthesis. Proteins placed by automatic annotation (unreviewed entries).

Sub-pathway: chorismate from D-erythrose 4-phosphate and phosphoenolpyruvate
Step 1 of 7: 3-deoxy-7-phosphoheptulonate synthase (EC 2.5.1.54). Genes: EFW17_08480 (A0A3N0ECD7), EFW17_05225 (A0A3N0EG44)
  D-erythrose 4-phosphate + phosphoenolpyruvate + H2O = 7-phospho-2-dehydro-3-deoxy-D-arabino-heptonate + phosphate [RHEA:14717]
Step 2 of 7: 3-dehydroquinate synthase (EC 4.2.3.4). Genes: aroB (EFW17_04275, A0A3N0EEY1)
  7-phospho-2-dehydro-3-deoxy-D-arabino-heptonate = 3-dehydroquinate + phosphate [RHEA:21968]
Step 3 of 7: 3-dehydroquinate dehydratase (EC 4.2.1.10). Genes: aroQ (EFW17_03015, A0A3N0EG60)
  3-dehydroquinate = 3-dehydroshikimate + H2O [RHEA:21096]
Step 4 of 7: shikimate dehydrogenase (NADP(+)) (EC 1.1.1.25); quinate/shikimate dehydrogenase [NAD(P)(+)] (EC 1.1.1.282); quinate/shikimate dehydrogenase (NAD(+)) (EC 1.1.1.24). Genes: aroE (EFW17_13365, A0A3N0E965)
  shikimate + NADP(+) = 3-dehydroshikimate + NADPH + H(+) [RHEA:17737]
  shikimate + NAD(+) = 3-dehydroshikimate + NADH + H(+) [RHEA:17741]
  L-quinate + NAD(+) = 3-dehydroquinate + NADH + H(+) [RHEA:22364]
Step 5 of 7: shikimate kinase (EC 2.7.1.71). Genes: aroK (EFW17_04270, A0A3N0EFG9)
  shikimate + ATP = 3-phosphoshikimate + ADP + H(+) [RHEA:13121]
Step 6 of 7: 3-phosphoshikimate 1-carboxyvinyltransferase (EC 2.5.1.19). Genes: aroA (EFW17_08165, A0A3N0EC93)
  3-phosphoshikimate + phosphoenolpyruvate = 5-O-(1-carboxyvinyl)-3-phosphoshikimate + phosphate [RHEA:21256]
Step 7 of 7: chorismate synthase (EC 4.2.3.5). Genes: aroC (EFW17_04265, A0A3N0EEY0)
  5-O-(1-carboxyvinyl)-3-phosphoshikimate = chorismate + phosphate [RHEA:21020]
